Organism: Ascobolus immersus RN42. Proteins placed by automatic annotation (unreviewed entries).

Member: D-arabinono-1,4-lactone oxidase (EC 1.1.3.37). Genes: BJ508DRAFT_317349 (A0A3N4IGX6)
  D-arabinono-1,4-lactone + O2 = dehydro-D-arabinono-1,4-lactone + H2O2 + H(+) [RHEA:23756]

Pathway: L-ascorbate biosynthesis (cofactor biosynthesis) in Ascobolus immersus RN42.
